Organism: Populus trichocarpa
Source: MapMan bin assignment (PLAZA 5.0)

Ornithine (10):
- LOC18094176 (acetylornithine deacetylase)
- LOC18096964 (acetylornithine deacetylase)
- LOC18097836 (probable N-acetyl-gamma-glutamyl-phosphate reductase, chloroplastic)
- LOC18100803 (acetylglutamate kinase, chloroplastic)
- LOC18103861 (arginine biosynthesis bifunctional protein ArgJ, chloroplastic)
- LOC18107575 (acetylglutamate kinase, chloroplastic)
- LOC7461279 (acetylornithine aminotransferase, mitochondrial)
- LOC7465562 (probable amino-acid acetyltransferase NAGS1, chloroplastic)
- LOC7480435 (acetylornithine aminotransferase, mitochondrial)
- LOC7497293 (probable amino-acid acetyltransferase NAGS2, chloroplastic)

Arginine (7):
- LOC7490894 (argininosuccinate synthase, chloroplastic)
- LOC7467203 (argininosuccinate lyase, chloroplastic)
- LOC7491622 (argininosuccinate synthase, chloroplastic)
- LOC7475373 (carbamoyl-phosphate synthase large chain, chloroplastic)
- LOC18094578 (carbamoyl-phosphate synthase small chain, chloroplastic)
- LOC7477624 (ornithine transcarbamylase, chloroplastic)
- LOC7461992 (carbamoyl-phosphate synthase small chain, chloroplastic)

Gamma-aminobutyrate (6):
LOC18106489, LOC7457832, LOC7459087, LOC7468337, LOC7485189, LOC7494518

Proline (4):
LOC18101402, LOC7473575, LOC7490371, LOC7495310

MapMan bin: Amino acid metabolism > biosynthesis > glutamate family > glutamate-derived amino acids
Identifier: 4.1.1.1
Parent bin: Amino acid metabolism > biosynthesis > glutamate family
Child terms with annotated genes: Amino acid metabolism > biosynthesis > glutamate family > glutamate-derived amino acids > ornithine (10); Amino acid metabolism > biosynthesis > glutamate family > glutamate-derived amino acids > arginine (7); Amino acid metabolism > biosynthesis > glutamate family > glutamate-derived amino acids > gamma-aminobutyrate (GABA) (6); Amino acid metabolism > biosynthesis > glutamate family > glutamate-derived amino acids > proline (4)
